Thiamine diphosphate biosynthesis in Penicillium solitum

Class: Cofactor biosynthesis. Proteins placed by automatic annotation (unreviewed entries).

Sub-pathway: thiamine diphosphate from thiamine
Step 1 of 1: thiamine diphosphokinase (EC 2.7.6.2). Genes: PENSOL_c008G00212 (A0A1V6RBK2)
  thiamine + ATP = thiamine diphosphate + AMP + H(+) [RHEA:11576]

Sub-pathway: thiamine phosphate from 4-amino-2-methyl-5-diphosphomethylpyrimidine and 4-methyl-5-(2-phosphoethyl)-thiazole
Step 1 of 1: thiamine phosphate synthase (EC 2.5.1.3); hydroxyethylthiazole kinase (EC 2.7.1.50). Genes: PENSOL_c042G08247 (A0A1V6QSW9)
  4-methyl-5-(2-phosphooxyethyl)-thiazole + 4-amino-2-methyl-5-(diphosphooxymethyl)pyrimidine + H(+) = thiamine phosphate + diphosphate [RHEA:22328]
  2-(2-carboxy-4-methylthiazol-5-yl)ethyl phosphate + 4-amino-2-methyl-5-(diphosphooxymethyl)pyrimidine + 2 H(+) = thiamine phosphate + CO2 + diphosphate [RHEA:47848]
  2-[(2R,5Z)-2-carboxy-4-methylthiazol-5(2H)-ylidene]ethyl phosphate + 4-amino-2-methyl-5-(diphosphooxymethyl)pyrimidine + 2 H(+) = thiamine phosphate + CO2 + diphosphate [RHEA:47844]
  5-(2-hydroxyethyl)-4-methylthiazole + ATP = 4-methyl-5-(2-phosphooxyethyl)-thiazole + ADP + H(+) [RHEA:24212]

Not placed at a step:
Member. Genes: PENSOL_c032G07852 (A0A1V6QWA2)
  N(6)-(pyridoxal phosphate)-L-lysyl-[4-amino-5-hydroxymethyl-2-methylpyrimidine phosphate synthase] + L-histidyl-[4-amino-5-hydroxymethyl-2-methylpyrimidine phosphate synthase] + 2 Fe(3+) + 4 H2O = L-lysyl-[4-amino-5-hydroxymethyl-2-methylpyrimidine phosphate synthase] + (2S)-2-amino-5-hydroxy-4-oxopentanoyl-[4-amino-5-hydroxymethyl-2-methylpyrimidine phosphate synthase] + 4-amino-2-methyl-5-(phosphooxymethyl)pyrimidine + 3-oxopropanoate + 2 Fe(2+) + 2 H(+) [RHEA:65756]
